A KEGG organism pathway
Organism: Cupriavidus oxalaticus (Prokaryotes > Bacteria > Betaproteobacteria > Cupriavidus)
Projected from a reference pathway through KEGG orthologs, so not all of it need apply to this organism.

## Reaction sequence 1
1) Pantothenate => D-4'-Phosphopantothenate. ATP + Pantothenate <=> ADP + D-4'-Phosphopantothenate (R03018, EC 2.7.1.33). Catalysed by type III pantothenate kinase: E0W60_11275.
2) D-4'-Phosphopantothenate => (R)-4'-Phosphopantothenoyl-L-cysteine. CTP + D-4'-Phosphopantothenate + L-Cysteine <=> CMP + Diphosphate + (R)-4'-Phosphopantothenoyl-L-cysteine (R04231, EC 6.3.2.5). Catalysed by phosphopantothenoylcysteine decarboxylase / phosphopantothenate---cysteine ligase: coaBC (E0W60_24310).
3) (R)-4'-Phosphopantothenoyl-L-cysteine => Pantetheine 4'-phosphate. (R)-4'-Phosphopantothenoyl-L-cysteine <=> Pantetheine 4'-phosphate + CO2 (R03269, EC 4.1.1.36). Catalysed by phosphopantothenoylcysteine decarboxylase / phosphopantothenate---cysteine ligase: coaBC.
4) Pantetheine 4'-phosphate <=> Dephospho-CoA. ATP + Pantetheine 4'-phosphate <=> Diphosphate + Dephospho-CoA (R03035, EC 2.7.7.3). Catalysed by pantetheine-phosphate adenylyltransferase: E0W60_12405.
5) Dephospho-CoA => CoA. ATP + Dephospho-CoA <=> ADP + CoA (R00130, EC 2.7.1.24). Catalysed by dephospho-CoA kinase: E0W60_25350.

## Reaction sequence 2 (genes listed for only part of it)
1) L-Valine <=> 3-Methyl-2-oxobutanoic acid. L-Valine + 2-Oxoglutarate <=> 3-Methyl-2-oxobutanoic acid + L-Glutamate (R01214, EC 2.6.1.42). Catalysed by branched-chain amino acid aminotransferase: E0W60_13425, E0W60_32510.
2) 3-Methyl-2-oxobutanoic acid => 2-Dehydropantoate. 5,10-Methylenetetrahydrofolate + 3-Methyl-2-oxobutanoic acid + H2O <=> Tetrahydrofolate + 2-Dehydropantoate (R01226, EC 2.1.2.11). Catalysed by 3-methyl-2-oxobutanoate hydroxymethyltransferase: panB (E0W60_24490).
3) 2-Dehydropantoate <=> (R)-Pantoate. (R)-Pantoate + NADP+ <=> 2-Dehydropantoate + NADPH + H+ (R02472, EC 1.1.1.169). Catalysed by 2-dehydropantoate 2-reductase: E0W60_02540, E0W60_19495.
4) New starting compound: L-Aspartate => beta-Alanine. Reaction R00489. No gene is listed for this step.
5) (R)-Pantoate + beta-Alanine => Pantothenate. ATP + (R)-Pantoate + beta-Alanine <=> AMP + Diphosphate + Pantothenate (R02473, EC 6.3.2.1). Catalysed by pantoate--beta-alanine ligase: E0W60_23880.

## Further reactions
- 3-Aminopropanal => beta-Alanine. 3-Aminopropanal + NAD+ + H2O <=> beta-Alanine + NADH + H+ (R00904, EC 1.2.1.3). Catalysed by aldehyde dehydrogenase (NAD+): E0W60_28670, E0W60_19355, E0W60_30555, E0W60_33335, E0W60_33445, E0W60_14235, E0W60_01765.
- CoA + Apo-[acyl-carrier protein] => Acyl-carrier protein + Adenosine 3',5'-bisphosphate. CoA + Apo-[acyl-carrier protein] <=> Adenosine 3',5'-bisphosphate + Acyl-carrier protein (R01625, EC 2.7.8.7, 2.7.8.-). Catalysed by holo-[acyl-carrier protein] synthase: E0W60_22090; 4'-phosphopantetheinyl transferase: E0W60_02390.
- Pyruvate => (S)-2-Acetolactate. (S)-2-Acetolactate + CO2 <=> 2 Pyruvate (R00226, EC 2.2.1.6). Catalysed by acetolactate synthase I/II/III large subunit: E0W60_09750, E0W60_20630, E0W60_08535, E0W60_15395; acetolactate synthase I/III small subunit: ilvN (E0W60_15400).
- (S)-2-Acetolactate => (R)-2,3-Dihydroxy-3-methylbutanoate. (R)-2,3-Dihydroxy-3-methylbutanoate + NADP+ <=> (S)-2-Acetolactate + NADPH + H+ (R04439, EC 1.1.1.86). Catalysed by ketol-acid reductoisomerase: ilvC (E0W60_15405).
- (R)-2,3-Dihydroxy-3-methylbutanoate => 3-Methyl-2-oxobutanoic acid. (R)-2,3-Dihydroxy-3-methylbutanoate <=> 3-Methyl-2-oxobutanoic acid + H2O (R04441, EC 4.2.1.9). Catalysed by dihydroxy-acid dehydratase: E0W60_00990, E0W60_30050, ilvD (E0W60_24025).
- 5,6-Dihydrouracil => 3-Ureidopropionate. 5,6-Dihydrouracil + H2O <=> 3-Ureidopropionate (R02269, EC 3.5.2.2). Catalysed by dihydropyrimidinase: hydA (E0W60_24445).
- 3-Ureidopropionate => beta-Alanine. 3-Ureidopropionate + H2O <=> beta-Alanine + CO2 + Ammonia (R00905, EC 3.5.1.6). Catalysed by beta-ureidopropionase / N-carbamoyl-L-amino-acid hydrolase: E0W60_29020, E0W60_09760, E0W60_18560, E0W60_28235, E0W60_32340, E0W60_32460.
- Pantetheine => Pantetheine 4'-phosphate. ATP + Pantetheine <=> ADP + Pantetheine 4'-phosphate (R02971, EC 2.7.1.33). Catalysed by type III pantothenate kinase: E0W60_11275.
- N-((R)-Pantothenoyl)-L-cysteine => (R)-4'-Phosphopantothenoyl-L-cysteine. ATP + N-((R)-Pantothenoyl)-L-cysteine <=> ADP + (R)-4'-Phosphopantothenoyl-L-cysteine (R04391, EC 2.7.1.33). Catalysed by type III pantothenate kinase: E0W60_11275.

This pathway is Pantothenate and CoA biosynthesis - Cupriavidus oxalaticus.
KEGG pathway cox00770
Class: Metabolism > Metabolism of cofactors and vitamins

## Modules complete in this genome
- Valine/isoleucine biosynthesis, pyruvate => valine / 2-oxobutanoate => isoleucine (M00019)
- Coenzyme A biosynthesis, pantothenate => CoA (M00120)
